Organism: Camelimonas lactis. Proteins placed by automatic annotation (unreviewed entries).

Sub-pathway: L-seryl-tRNA(Sec) from L-serine and tRNA(Sec)
Step 1 of 1: serine--tRNA ligase (EC 6.1.1.11). Genes: serS (EV666_102241, A0A4R2GWQ0)
  tRNA(Sec) + L-serine + ATP = L-seryl-tRNA(Sec) + AMP + diphosphate + H(+) [RHEA:42580]
  tRNA(Ser) + L-serine + ATP = L-seryl-tRNA(Ser) + AMP + diphosphate + H(+) [RHEA:12292]

Pathway: selenocysteinyl-tRNA(Sec) biosynthesis (aminoacyl-trna biosynthesis) in Camelimonas lactis.
